Organism: Gordonia phthalatica. Proteins placed by automatic annotation (unreviewed entries).

Sub-pathway: D-glyceraldehyde 3-phosphate and glycerone phosphate from D-glucose
Step 2 of 4: glucose-6-phosphate isomerase (EC 5.3.1.9). Genes: pgi (ACH46_04080, A0A0N9MNY7)
  alpha-D-glucose 6-phosphate = beta-D-fructose 6-phosphate [RHEA:11816]
Step 3 of 4: 6-phosphofructokinase (EC 2.7.1.11). Genes: pfkA (ACH46_05765, A0A0N9N0J9)
  beta-D-fructose 6-phosphate + ATP = beta-D-fructose 1,6-bisphosphate + ADP + H(+) [RHEA:16109]
Step 4 of 4: fructose-bisphosphate aldolase (EC 4.1.2.13). Genes: ACH46_18035 (A0A0N9NJB6)
  beta-D-fructose 1,6-bisphosphate = D-glyceraldehyde 3-phosphate + dihydroxyacetone phosphate [RHEA:14729]

Sub-pathway: D-glyceraldehyde 3-phosphate from glycerone phosphate
Step 1 of 1: triose-phosphate isomerase (EC 5.3.1.1). Genes: tpiA (ACH46_10030, A0A0N9NE88)
  D-glyceraldehyde 3-phosphate = dihydroxyacetone phosphate [RHEA:18585]

Sub-pathway: pyruvate from D-glyceraldehyde 3-phosphate
Step 2 of 5: phosphoglycerate kinase (EC 2.7.2.3). Genes: pgk (ACH46_10025, A0A0N9N986)
  (2R)-3-phosphoglycerate + ATP = (2R)-3-phospho-glyceroyl phosphate + ADP [RHEA:14801]
Step 3 of 5: phosphoglycerate mutase (2,3-diphosphoglycerate-dependent) (EC 5.4.2.11); phosphoglycerate mutase (2,3-diphosphoglycerate-independent) (EC 5.4.2.12). Genes: gpmA (ACH46_17125, A0A0N9NBT1)
  (2R)-2-phosphoglycerate = (2R)-3-phosphoglycerate [RHEA:15901]
Step 4 of 5: phosphopyruvate hydratase (EC 4.2.1.11). Genes: eno (ACH46_04905, A0A0N9MP75)
  (2R)-2-phosphoglycerate = phosphoenolpyruvate + H2O [RHEA:10164]
Step 5 of 5: pyruvate kinase (EC 2.7.1.40). Genes: ACH46_12130 (A0A0N9NH53)
  pyruvate + ATP = phosphoenolpyruvate + ADP + H(+) [RHEA:18157]

Pathway: glycolysis (carbohydrate degradation) in Gordonia phthalatica.
